FoF1-type ATP synthase in Actinokineospora UTMC 2448

Genome GCF_024760565.1 (Actinomycetota); 8 of 12 orthologous groups present.

- AtpA, FoF1-type ATP synthase, alpha subunit (COG0056; EC 7.1.2.2): Actkin_RS25675 (WP_189213548.1, 548 aa)
- AtpD, FoF1-type ATP synthase, beta subunit (COG0055; EC 7.1.2.2): Actkin_RS25665 (WP_258904533.1, 477 aa)
- AtpG, FoF1-type ATP synthase, gamma subunit (COG0224; EC 7.1.2.2): Actkin_RS25670 (WP_189213547.1, 316 aa)
- AtpH, FoF1-type ATP synthase, delta subunit (COG0712; EC 7.1.2.2): Actkin_RS25680 (WP_189213549.1, 271 aa)
- AtpC, FoF1-type ATP synthase, epsilon subunit (COG0355; EC 7.1.2.2): Actkin_RS25660 (WP_189213545.1, 121 aa)
- AtpB, FoF1-type ATP synthase, membrane subunit a (COG0356; EC 7.1.2.2): Actkin_RS25695 (WP_258904535.1, 263 aa)
- AtpF, FoF1-type ATP synthase, membrane subunit b or b' (COG0711; EC 7.1.2.2): Actkin_RS20855 (WP_258903894.1, 176 aa), Actkin_RS25685 (WP_258907991.1, 178 aa)
- AtpE, FoF1-type ATP synthase, membrane subunit c/Archaeal/vacuolar-type H+-ATPase, subunit K (COG0636; EC 7.1.2.2): Actkin_RS25690 (WP_258904534.1, 83 aa)
Not found in this genome: AtpI (COG3312), AtpZ (COG5336), Atp1 (COG5756), AtpR (COG5757)
